# Protein biosynthesis > ribosome biogenesis > large ribosomal subunit (LSU) > LSU proteome > component RPL24

Organism: Erigeron canadensis
Source: MapMan bin assignment (PLAZA 5.0)

Genes assigned to this bin (1):
- ECA234G0211

Identifier: 17.1.2.1.25
Parent bin: Protein biosynthesis > ribosome biogenesis > large ribosomal subunit (LSU) > LSU proteome
